MapMan bin: RNA biosynthesis > transcriptional regulation > B3  transcription factor superfamily > transcription factor (ARF)
Species: Physcomitrium patens
Database: MapMan bin assignment (MapMan store resource 542)
Identifier: 15.5.5.1
Parent bin: RNA biosynthesis > transcriptional regulation > B3  transcription factor superfamily

Genes assigned to this bin (15):
- pp3c13_4720v3.1
- pp3c14_16990v3.1
- pp3c16_6100v3.1
- pp3c17_19900v3.1
- pp3c1_14440v3.1
- pp3c1_14480v3.1
- pp3c1_40270v3.1
- pp3c26_11550v3.1
- pp3c27_60v3.1
- pp3c2_25890v3.1
- pp3c4_12970v3.1
- pp3c4_13010v3.1
- pp3c5_9420v3.1
- pp3c6_21370v3.1
- pp3c6_26890v3.1
